Methionine biosynthesis in Sodaliphilus pleomorphus Oil-RF-744-WCA-WT-10

Genome GCF_009676955.1 (Bacteroidota); 6 of 10 orthologous groups present.

- ThrA, Homoserine dehydrogenase (COG0460; EC 1.1.1.3): GF423_RS13460 (WP_154328839.1, 398 aa)
- MET2, Homoserine O-acetyltransferase (COG2021; EC 2.3.1.31): GF423_RS13455 (WP_154328838.1, 341 aa)
- MET17, O-acetylhomoserine sulfhydrylase (COG2873; EC 2.5.1.49): GF423_RS03840 (WP_154327137.1, 431 aa)
- MetH1, Methionine synthase I (cobalamin-dependent), methyltransferase domain (COG0646; EC 2.1.1.13): GF423_RS02405 (WP_154326871.1, 1172 aa)
- MetH2, Methionine synthase I, cobalamin-binding domain (COG1410; EC 2.1.1.13): GF423_RS02405 (WP_154326871.1, 1172 aa)
- MetK, S-adenosylmethionine synthetase (COG0192; EC 2.5.1.6): GF423_RS07305 (WP_154327727.1, 429 aa)
Not found in this genome: MetA (COG1897), MetC (COG0626), MetE (COG0620), MetK2 (COG1812)
